EMBL GEMs Hyphomonas johnsonii MHS 2: Central Metabolism
Organism: Hyphomonas johnsonii MHS 2
3 reactions and 4 genes.
The model file names no subsystems; reactions are grouped by the subsystem or pathway that their identifiers have in BiGG, VMH, KEGG or MetaCyc, so a group may be only a fragment of its pathway.

1. Glycerol-3-phosphate dehydrogenase (FAD) (G3PD), EC 1.1.99.5
   FAD + Glycerol 3-phosphate → Dihydroxyacetone phosphate + FADH2  (cytosol)
   Genes: WP_035616978.1

2. 3-oxoacid CoA-transferase (Succinyl-CoA: acetoacetate) (OCOAT1), EC 2.8.3.5
   Acetoacetate + Succinyl-CoA → Acetoacetyl-CoA + Succinate  (cytosol)
   Genes: WP_035615854.1 or WP_035615856.1 or (WP_035615854.1 and WP_035615856.1)

3. Pyruvate,phosphate dikinase. (PPDK), EC 2.7.9.1
   ATP + Phosphate + Pyruvate → AMP + H+ + Phosphoenolpyruvate + Diphosphate  (cytosol)
   Genes: WP_051618604.1

Genes: WP_035616978.1, WP_035615854.1, WP_035615856.1, WP_051618604.1